A KEGG organism pathway
Organism: Camellia sinensis (tea plant) (Eukaryotes > Plants > Eudicots > Tea family)
Projected from a reference pathway through KEGG orthologs, so not all of it need apply to this organism.

[Reactions]
2-Oxo-3-hydroxy-4-phosphobutanoate <=> O-Phospho-4-hydroxy-L-threonine. O-Phospho-4-hydroxy-L-threonine + 2-Oxoglutarate <=> 2-Oxo-3-hydroxy-4-phosphobutanoate + L-Glutamate (R05085, EC 2.6.1.52). Catalysed by phosphoserine aminotransferase: 114308277.
Pyridoxine phosphate => Pyridoxal phosphate. Pyridoxine phosphate + Oxygen <=> Hydrogen peroxide + Pyridoxal phosphate (R00278, EC 1.4.3.5). Catalysed by pyridoxamine 5'-phosphate oxidase: 114314648; pyridoxal 5'-phosphate synthase / NAD(P)H-hydrate epimerase: 114280228, 114289217, 114311251.
D-Ribose 5-phosphate + D-Glyceraldehyde 3-phosphate + L-Glutamine => Pyridoxal phosphate. D-Ribose 5-phosphate + D-Glyceraldehyde 3-phosphate + L-Glutamine <=> Pyridoxal phosphate + L-Glutamate + 3 H2O + Orthophosphate (R10089, EC 4.3.3.6). Catalysed by pyridoxal 5'-phosphate synthase pdxS subunit: RSR4 (114283830), 114296850, PDX1.2 (114308650), 114318586; pyridoxal 5'-phosphate synthase pdxT subunit: PDX2 (114308164).
O-Phospho-4-hydroxy-L-threonine => 4-Hydroxy-L-threonine. O-Phospho-4-hydroxy-L-threonine + H2O <=> 4-Hydroxy-L-threonine + Orthophosphate (R05086, EC 4.2.3.1). Catalysed by threonine synthase: 114270957, 114296639, 114316670.
Pyridoxine <=> Pyridoxal. Pyridoxine + NADP+ <=> Pyridoxal + NADPH + H+ (R01708, EC 1.1.1.65). Catalysed by pyridoxine 4-dehydrogenase: PLR1 (114259202).
Pyridoxal => Pyridoxal phosphate. ATP + Pyridoxal <=> ADP + Pyridoxal phosphate (R00174, EC 2.7.1.35). Catalysed by pyridoxine kinase: SOS4 (114298535).
Pyridoxal phosphate => Pyridoxal. Pyridoxal phosphate + H2O <=> Pyridoxal + Orthophosphate (R00173, EC 3.1.3.74). Catalysed by pyridoxal phosphate phosphatase PHOSPHO2: 114312902, 114316482.
Pyridoxine <=> Pyridoxal. Pyridoxine + Oxygen <=> Pyridoxal + Hydrogen peroxide (R01711, EC 1.4.3.5). Catalysed by pyridoxamine 5'-phosphate oxidase: 114314648; pyridoxal 5'-phosphate synthase / NAD(P)H-hydrate epimerase: 114280228, 114289217, 114311251.
Pyridoxine => Pyridoxine phosphate. ATP + Pyridoxine <=> ADP + Pyridoxine phosphate (R01909, EC 2.7.1.35). Catalysed by pyridoxine kinase: SOS4.
Pyridoxine phosphate => Pyridoxine. Pyridoxine + Orthophosphate <=> Pyridoxine phosphate + H2O (R01911, EC 3.1.3.74). Catalysed by pyridoxal phosphate phosphatase PHOSPHO2: 114312902, 114316482.
Pyridoxamine phosphate => Pyridoxal phosphate. Pyridoxamine phosphate + H2O + Oxygen <=> Pyridoxal phosphate + Ammonia + Hydrogen peroxide (R00277, EC 1.4.3.5). Catalysed by pyridoxamine 5'-phosphate oxidase: 114314648; pyridoxal 5'-phosphate synthase / NAD(P)H-hydrate epimerase: 114280228, 114289217, 114311251.
Pyridoxamine <=> Pyridoxal. Pyridoxamine + H2O + Oxygen <=> Pyridoxal + Ammonia + Hydrogen peroxide (R01710, EC 1.4.3.5). Catalysed by pyridoxamine 5'-phosphate oxidase: 114314648; pyridoxal 5'-phosphate synthase / NAD(P)H-hydrate epimerase: 114280228, 114289217, 114311251.
Pyridoxamine => Pyridoxamine phosphate. ATP + Pyridoxamine <=> ADP + Pyridoxamine phosphate (R02493, EC 2.7.1.35). Catalysed by pyridoxine kinase: SOS4.
Pyridoxamine phosphate => Pyridoxamine. Pyridoxamine + Orthophosphate <=> Pyridoxamine phosphate + H2O (R02494, EC 3.1.3.74). Catalysed by pyridoxal phosphate phosphatase PHOSPHO2: 114312902, 114316482.

[Compounds on the reference map, across all species]
Pyridoxal phosphate; L-Glutamine; D-Ribose 5-phosphate; D-Glyceraldehyde 3-phosphate; Succinate semialdehyde; Pyridoxal; Glycolaldehyde; D-Erythrose 4-phosphate; Pyridoxine; Pyridoxamine; Pyridoxine phosphate; Pyridoxamine phosphate; 4-Pyridoxate; 4-Pyridoxolactone; 2-(Acetamidomethylene)succinate; 3-Hydroxy-2-methylpyridine-5-carboxylate; 4-Phospho-D-erythronate; 2-(Hydroxymethyl)-4-oxobutanoate; 3-Hydroxy-2-methylpyridine-4,5-dicarboxylate; 2-(Hydroxymethyl)-3-(acetamidomethylene)succinate; 3-Hydroxy-4-hydroxymethyl-2-methylpyridine-5-carboxylate; 2-Methyl-3-hydroxy-5-formylpyridine-4-carboxylate; Isopyridoxal; 5-Pyridoxolactone; 2-Oxo-3-hydroxy-4-phosphobutanoate; O-Phospho-4-hydroxy-L-threonine; 4-Hydroxy-L-threonine; 2-Amino-3-oxo-4-phosphonooxybutyrate; 3-Amino-2-oxopropyl phosphate

The pathway described above: Vitamin B6 metabolism - Camellia sinensis (tea plant)
KEGG pathway csin00750
Class: Metabolism > Metabolism of cofactors and vitamins

[Modules complete in this genome]
Pyridoxal phosphate biosynthesis, R5P + glyceraldehyde-3P + glutamine => pyridoxal-P (M00916)

[Related pathways]
Glycolysis / Gluconeogenesis; Pentose phosphate pathway; Glyoxylate and dicarboxylate metabolism; Butanoate metabolism; Thiamine metabolism
